ecHumanGEM (ecModels, model): Xenobiotics metabolism (part 5 of 5)
Organism: Homo sapiens
1033 reactions and 114 genes.

- 0.00010808 prot_P10632 [cytosol] + pmet_RN0029R [endoplasmic reticulum] → H2O [endoplasmic reticulum] + NADP+ [endoplasmic reticulum] + 7,12-Dimethylbenz[A]Anthracene-3,4-Diol-1,2-Epoxide [endoplasmic reticulum]. Unspecific Monooxygenase (No10), encoded by CYP2C8.
- 0.00010808 prot_P04798 [cytosol] + pmet_RN0029R [endoplasmic reticulum] → H2O [endoplasmic reticulum] + NADP+ [endoplasmic reticulum] + 7,12-Dimethylbenz[A]Anthracene-3,4-Diol-1,2-Epoxide [endoplasmic reticulum]. Unspecific Monooxygenase (No11), encoded by CYP1A1.
- 0.00010808 prot_P05177 [cytosol] + pmet_RN0029R [endoplasmic reticulum] → H2O [endoplasmic reticulum] + NADP+ [endoplasmic reticulum] + 7,12-Dimethylbenz[A]Anthracene-3,4-Diol-1,2-Epoxide [endoplasmic reticulum]. Unspecific Monooxygenase (No12), encoded by CYP1A2.
- 0.00010808 prot_P13584 [cytosol] + pmet_RN0029R [endoplasmic reticulum] → H2O [endoplasmic reticulum] + NADP+ [endoplasmic reticulum] + 7,12-Dimethylbenz[A]Anthracene-3,4-Diol-1,2-Epoxide [endoplasmic reticulum]. Unspecific Monooxygenase (No13), encoded by CYP4B1.
- 0.0022222 prot_P08684 [cytosol] + pmet_RN0029R [endoplasmic reticulum] → H2O [endoplasmic reticulum] + NADP+ [endoplasmic reticulum] + 7,12-Dimethylbenz[A]Anthracene-3,4-Diol-1,2-Epoxide [endoplasmic reticulum]. Unspecific Monooxygenase (No14), encoded by CYP3A4.
- 0.00010808 prot_P24462 [cytosol] + pmet_RN0029R [endoplasmic reticulum] → H2O [endoplasmic reticulum] + NADP+ [endoplasmic reticulum] + 7,12-Dimethylbenz[A]Anthracene-3,4-Diol-1,2-Epoxide [endoplasmic reticulum]. Unspecific Monooxygenase (No15), encoded by CYP3A7.
- 0.00010808 prot_Q96SQ9 [cytosol] + pmet_RN0029R [endoplasmic reticulum] → H2O [endoplasmic reticulum] + NADP+ [endoplasmic reticulum] + 7,12-Dimethylbenz[A]Anthracene-3,4-Diol-1,2-Epoxide [endoplasmic reticulum]. Unspecific Monooxygenase (No16), encoded by CYP2S1.
- 0.0006065 prot_Q9HBI6 [cytosol] + pmet_RN0029R [endoplasmic reticulum] → H2O [endoplasmic reticulum] + NADP+ [endoplasmic reticulum] + 7,12-Dimethylbenz[A]Anthracene-3,4-Diol-1,2-Epoxide [endoplasmic reticulum]. Unspecific Monooxygenase (No17), encoded by CYP4F11.
- 0.00010808 prot_Q86W10 [cytosol] + pmet_RN0029R [endoplasmic reticulum] → H2O [endoplasmic reticulum] + NADP+ [endoplasmic reticulum] + 7,12-Dimethylbenz[A]Anthracene-3,4-Diol-1,2-Epoxide [endoplasmic reticulum]. Unspecific Monooxygenase (No18), encoded by CYP4Z1.
- 0.00010808 prot_Q9HCS2 [cytosol] + pmet_RN0029R [endoplasmic reticulum] → H2O [endoplasmic reticulum] + NADP+ [endoplasmic reticulum] + 7,12-Dimethylbenz[A]Anthracene-3,4-Diol-1,2-Epoxide [endoplasmic reticulum]. Unspecific Monooxygenase (No19), encoded by CYP4F12.
- 0.00010808 prot_Q8N118 [cytosol] + pmet_RN0029R [endoplasmic reticulum] → H2O [endoplasmic reticulum] + NADP+ [endoplasmic reticulum] + 7,12-Dimethylbenz[A]Anthracene-3,4-Diol-1,2-Epoxide [endoplasmic reticulum]. Unspecific Monooxygenase (No20), encoded by CYP4X1.
- 0.00010808 prot_P98187 [cytosol] + pmet_RN0029R [endoplasmic reticulum] → H2O [endoplasmic reticulum] + NADP+ [endoplasmic reticulum] + 7,12-Dimethylbenz[A]Anthracene-3,4-Diol-1,2-Epoxide [endoplasmic reticulum]. Unspecific Monooxygenase (No21), encoded by CYP4F8.
- 1.177e-05 prot_P20813 [cytosol] + pmet_RN0029R [endoplasmic reticulum] → H2O [endoplasmic reticulum] + NADP+ [endoplasmic reticulum] + 7,12-Dimethylbenz[A]Anthracene-3,4-Diol-1,2-Epoxide [endoplasmic reticulum]. Unspecific Monooxygenase (No22), encoded by CYP2B6.
- 0.00010808 prot_P24903 [cytosol] + pmet_RN0029R [endoplasmic reticulum] → H2O [endoplasmic reticulum] + NADP+ [endoplasmic reticulum] + 7,12-Dimethylbenz[A]Anthracene-3,4-Diol-1,2-Epoxide [endoplasmic reticulum]. Unspecific Monooxygenase (No23), encoded by CYP2F1.
- 0.00010808 prot_Q16696 [cytosol] + pmet_RN0029R [endoplasmic reticulum] → H2O [endoplasmic reticulum] + NADP+ [endoplasmic reticulum] + 7,12-Dimethylbenz[A]Anthracene-3,4-Diol-1,2-Epoxide [endoplasmic reticulum]. Unspecific Monooxygenase (No24), encoded by CYP2A13.
- 0.00010808 prot_P20853 [cytosol] + pmet_RN0029R [endoplasmic reticulum] → H2O [endoplasmic reticulum] + NADP+ [endoplasmic reticulum] + 7,12-Dimethylbenz[A]Anthracene-3,4-Diol-1,2-Epoxide [endoplasmic reticulum]. Unspecific Monooxygenase (No25), encoded by CYP2A7.
- 1.177e-05 prot_P11509 [cytosol] + pmet_RN0029R [endoplasmic reticulum] → H2O [endoplasmic reticulum] + NADP+ [endoplasmic reticulum] + 7,12-Dimethylbenz[A]Anthracene-3,4-Diol-1,2-Epoxide [endoplasmic reticulum]. Unspecific Monooxygenase (No26), encoded by CYP2A6.
- 0.00010808 prot_P10635 [cytosol] + pmet_RN0027R [endoplasmic reticulum] → H2O [endoplasmic reticulum] + NADP+ [endoplasmic reticulum] + 7,12-Dimethylbenz[A]Anthracene-3,4-Oxide [endoplasmic reticulum]. Unspecific Monooxygenase (No2), encoded by CYP2D6.
- 0.00010808 prot_P20815 [cytosol] + pmet_RN0027R [endoplasmic reticulum] → H2O [endoplasmic reticulum] + NADP+ [endoplasmic reticulum] + 7,12-Dimethylbenz[A]Anthracene-3,4-Oxide [endoplasmic reticulum]. Unspecific Monooxygenase (No3), encoded by CYP3A5.
- 0.00010808 prot_P33260 [cytosol] + pmet_RN0027R [endoplasmic reticulum] → H2O [endoplasmic reticulum] + NADP+ [endoplasmic reticulum] + 7,12-Dimethylbenz[A]Anthracene-3,4-Oxide [endoplasmic reticulum]. Unspecific Monooxygenase (No4), encoded by CYP2C18.
- 1.177e-05 prot_P05181 [cytosol] + pmet_RN0027R [endoplasmic reticulum] → H2O [endoplasmic reticulum] + NADP+ [endoplasmic reticulum] + 7,12-Dimethylbenz[A]Anthracene-3,4-Oxide [endoplasmic reticulum]. Unspecific Monooxygenase (No5), encoded by CYP2E1.
- 0.00010808 prot_P51589 [cytosol] + pmet_RN0027R [endoplasmic reticulum] → H2O [endoplasmic reticulum] + NADP+ [endoplasmic reticulum] + 7,12-Dimethylbenz[A]Anthracene-3,4-Oxide [endoplasmic reticulum]. Unspecific Monooxygenase (No6), encoded by CYP2J2.
- 0.00010808 prot_P11511 [cytosol] + pmet_RN0027R [endoplasmic reticulum] → H2O [endoplasmic reticulum] + NADP+ [endoplasmic reticulum] + 7,12-Dimethylbenz[A]Anthracene-3,4-Oxide [endoplasmic reticulum]. Unspecific Monooxygenase (No7), encoded by CYP19A1.
- 0.00010808 prot_Q16678 [cytosol] + pmet_RN0027R [endoplasmic reticulum] → H2O [endoplasmic reticulum] + NADP+ [endoplasmic reticulum] + 7,12-Dimethylbenz[A]Anthracene-3,4-Oxide [endoplasmic reticulum]. Unspecific Monooxygenase (No8), encoded by CYP1B1.
- 1.177e-05 prot_P11712 [cytosol] + pmet_RN0027R [endoplasmic reticulum] → H2O [endoplasmic reticulum] + NADP+ [endoplasmic reticulum] + 7,12-Dimethylbenz[A]Anthracene-3,4-Oxide [endoplasmic reticulum]. Unspecific Monooxygenase (No9), encoded by CYP2C9.
- 0.00010808 prot_P10632 [cytosol] + pmet_RN0027R [endoplasmic reticulum] → H2O [endoplasmic reticulum] + NADP+ [endoplasmic reticulum] + 7,12-Dimethylbenz[A]Anthracene-3,4-Oxide [endoplasmic reticulum]. Unspecific Monooxygenase (No10), encoded by CYP2C8.
- 0.00010808 prot_P04798 [cytosol] + pmet_RN0027R [endoplasmic reticulum] → H2O [endoplasmic reticulum] + NADP+ [endoplasmic reticulum] + 7,12-Dimethylbenz[A]Anthracene-3,4-Oxide [endoplasmic reticulum]. Unspecific Monooxygenase (No11), encoded by CYP1A1.
- 0.00010808 prot_P05177 [cytosol] + pmet_RN0027R [endoplasmic reticulum] → H2O [endoplasmic reticulum] + NADP+ [endoplasmic reticulum] + 7,12-Dimethylbenz[A]Anthracene-3,4-Oxide [endoplasmic reticulum]. Unspecific Monooxygenase (No12), encoded by CYP1A2.
- 0.00010808 prot_P13584 [cytosol] + pmet_RN0027R [endoplasmic reticulum] → H2O [endoplasmic reticulum] + NADP+ [endoplasmic reticulum] + 7,12-Dimethylbenz[A]Anthracene-3,4-Oxide [endoplasmic reticulum]. Unspecific Monooxygenase (No13), encoded by CYP4B1.
- 0.0022222 prot_P08684 [cytosol] + pmet_RN0027R [endoplasmic reticulum] → H2O [endoplasmic reticulum] + NADP+ [endoplasmic reticulum] + 7,12-Dimethylbenz[A]Anthracene-3,4-Oxide [endoplasmic reticulum]. Unspecific Monooxygenase (No14), encoded by CYP3A4.
- 0.00010808 prot_P24462 [cytosol] + pmet_RN0027R [endoplasmic reticulum] → H2O [endoplasmic reticulum] + NADP+ [endoplasmic reticulum] + 7,12-Dimethylbenz[A]Anthracene-3,4-Oxide [endoplasmic reticulum]. Unspecific Monooxygenase (No15), encoded by CYP3A7.
- 0.00010808 prot_Q96SQ9 [cytosol] + pmet_RN0027R [endoplasmic reticulum] → H2O [endoplasmic reticulum] + NADP+ [endoplasmic reticulum] + 7,12-Dimethylbenz[A]Anthracene-3,4-Oxide [endoplasmic reticulum]. Unspecific Monooxygenase (No16), encoded by CYP2S1.
- 0.0006065 prot_Q9HBI6 [cytosol] + pmet_RN0027R [endoplasmic reticulum] → H2O [endoplasmic reticulum] + NADP+ [endoplasmic reticulum] + 7,12-Dimethylbenz[A]Anthracene-3,4-Oxide [endoplasmic reticulum]. Unspecific Monooxygenase (No17), encoded by CYP4F11.
- 0.00010808 prot_Q86W10 [cytosol] + pmet_RN0027R [endoplasmic reticulum] → H2O [endoplasmic reticulum] + NADP+ [endoplasmic reticulum] + 7,12-Dimethylbenz[A]Anthracene-3,4-Oxide [endoplasmic reticulum]. Unspecific Monooxygenase (No18), encoded by CYP4Z1.
- 0.00010808 prot_Q9HCS2 [cytosol] + pmet_RN0027R [endoplasmic reticulum] → H2O [endoplasmic reticulum] + NADP+ [endoplasmic reticulum] + 7,12-Dimethylbenz[A]Anthracene-3,4-Oxide [endoplasmic reticulum]. Unspecific Monooxygenase (No19), encoded by CYP4F12.
- 0.00010808 prot_Q8N118 [cytosol] + pmet_RN0027R [endoplasmic reticulum] → H2O [endoplasmic reticulum] + NADP+ [endoplasmic reticulum] + 7,12-Dimethylbenz[A]Anthracene-3,4-Oxide [endoplasmic reticulum]. Unspecific Monooxygenase (No20), encoded by CYP4X1.
- 0.00010808 prot_P98187 [cytosol] + pmet_RN0027R [endoplasmic reticulum] → H2O [endoplasmic reticulum] + NADP+ [endoplasmic reticulum] + 7,12-Dimethylbenz[A]Anthracene-3,4-Oxide [endoplasmic reticulum]. Unspecific Monooxygenase (No21), encoded by CYP4F8.
- 1.177e-05 prot_P20813 [cytosol] + pmet_RN0027R [endoplasmic reticulum] → H2O [endoplasmic reticulum] + NADP+ [endoplasmic reticulum] + 7,12-Dimethylbenz[A]Anthracene-3,4-Oxide [endoplasmic reticulum]. Unspecific Monooxygenase (No22), encoded by CYP2B6.
- 0.00010808 prot_P24903 [cytosol] + pmet_RN0027R [endoplasmic reticulum] → H2O [endoplasmic reticulum] + NADP+ [endoplasmic reticulum] + 7,12-Dimethylbenz[A]Anthracene-3,4-Oxide [endoplasmic reticulum]. Unspecific Monooxygenase (No23), encoded by CYP2F1.
- 0.00010808 prot_Q16696 [cytosol] + pmet_RN0027R [endoplasmic reticulum] → H2O [endoplasmic reticulum] + NADP+ [endoplasmic reticulum] + 7,12-Dimethylbenz[A]Anthracene-3,4-Oxide [endoplasmic reticulum]. Unspecific Monooxygenase (No24), encoded by CYP2A13.
- 0.00010808 prot_P20853 [cytosol] + pmet_RN0027R [endoplasmic reticulum] → H2O [endoplasmic reticulum] + NADP+ [endoplasmic reticulum] + 7,12-Dimethylbenz[A]Anthracene-3,4-Oxide [endoplasmic reticulum]. Unspecific Monooxygenase (No25), encoded by CYP2A7.
- 1.177e-05 prot_P11509 [cytosol] + pmet_RN0027R [endoplasmic reticulum] → H2O [endoplasmic reticulum] + NADP+ [endoplasmic reticulum] + 7,12-Dimethylbenz[A]Anthracene-3,4-Oxide [endoplasmic reticulum]. Unspecific Monooxygenase (No26), encoded by CYP2A6.
- H2O [peroxisome] + 7,12-Dimethylbenz[A]Anthracene-3,4-Oxide [peroxisome] + 5.5556e-05 prot_P34913 [cytosol] → 7,12-Dimethylbenz[A]Anthracene-3,4-Diol [peroxisome]. Microsomal Epoxide Hydrolase (No1), encoded by EPHX2.
- H+ + NADPH + O2 + Dibenzo[A,L]Pyrene → pmet_RN0030R in the endoplasmic reticulum. Unspecific Monooxygenase (arm), encoded by CYP3A43 or CYP2D6 or CYP3A5 or CYP2C18 or CYP2E1 or CYP2J2 or CYP19A1 or CYP1B1 or CYP2C9 or CYP2C8 or CYP1A1 or CYP1A2 or CYP4B1 or CYP3A4 or CYP3A7 or CYP2S1 or CYP4F11 or CYP4Z1 or CYP4F12 or CYP4X1 or CYP4F8 or CYP2B6 or CYP2F1 or CYP2A13 or CYP2A7 or CYP2A6.
- 0.00010808 prot_Q9HB55 [cytosol] + pmet_RN0030R [endoplasmic reticulum] → H2O [endoplasmic reticulum] + NADP+ [endoplasmic reticulum] + Dibenzo[A,L]Pyrene-11,12-Epoxide [endoplasmic reticulum]. Unspecific Monooxygenase (No1), encoded by CYP3A43.
- H2O [endoplasmic reticulum] + Dibenzo[A,L]Pyrene-11,12-Epoxide [endoplasmic reticulum] + 5.2411e-06 prot_P07099 [cytosol] → Dibenzo[A,L]Pyrene-11,12-Diol [endoplasmic reticulum]. Microsomal Epoxide Hydrolase (No1), encoded by EPHX1.
- NADPH + O2 + Dibenzo[A,L]Pyrene-11,12-Diol → pmet_RN0032R in the endoplasmic reticulum. Unspecific Monooxygenase (arm), encoded by CYP3A43 or CYP2D6 or CYP3A5 or CYP2C18 or CYP2E1 or CYP2J2 or CYP19A1 or CYP1B1 or CYP2C9 or CYP2C8 or CYP1A1 or CYP1A2 or CYP4B1 or CYP3A4 or CYP3A7 or CYP2S1 or CYP4F11 or CYP4Z1 or CYP4F12 or CYP4X1 or CYP4F8 or CYP2B6 or CYP2F1 or CYP2A13 or CYP2A7 or CYP2A6.
- 0.00010808 prot_Q9HB55 [cytosol] + pmet_RN0032R [endoplasmic reticulum] → H+ [endoplasmic reticulum] + H2O [endoplasmic reticulum] + NADP+ [endoplasmic reticulum] + Dibenzo[A,L]Pyrene-11,12-Diol-13,14-Epoxide [endoplasmic reticulum]. Unspecific Monooxygenase (No1), encoded by CYP3A43.
- 0.00010808 prot_P10635 [cytosol] + pmet_RN0032R [endoplasmic reticulum] → H+ [endoplasmic reticulum] + H2O [endoplasmic reticulum] + NADP+ [endoplasmic reticulum] + Dibenzo[A,L]Pyrene-11,12-Diol-13,14-Epoxide [endoplasmic reticulum]. Unspecific Monooxygenase (No2), encoded by CYP2D6.
- 0.00010808 prot_P20815 [cytosol] + pmet_RN0032R [endoplasmic reticulum] → H+ [endoplasmic reticulum] + H2O [endoplasmic reticulum] + NADP+ [endoplasmic reticulum] + Dibenzo[A,L]Pyrene-11,12-Diol-13,14-Epoxide [endoplasmic reticulum]. Unspecific Monooxygenase (No3), encoded by CYP3A5.
- 0.00010808 prot_P33260 [cytosol] + pmet_RN0032R [endoplasmic reticulum] → H+ [endoplasmic reticulum] + H2O [endoplasmic reticulum] + NADP+ [endoplasmic reticulum] + Dibenzo[A,L]Pyrene-11,12-Diol-13,14-Epoxide [endoplasmic reticulum]. Unspecific Monooxygenase (No4), encoded by CYP2C18.
- 1.177e-05 prot_P05181 [cytosol] + pmet_RN0032R [endoplasmic reticulum] → H+ [endoplasmic reticulum] + H2O [endoplasmic reticulum] + NADP+ [endoplasmic reticulum] + Dibenzo[A,L]Pyrene-11,12-Diol-13,14-Epoxide [endoplasmic reticulum]. Unspecific Monooxygenase (No5), encoded by CYP2E1.
- 0.00010808 prot_P51589 [cytosol] + pmet_RN0032R [endoplasmic reticulum] → H+ [endoplasmic reticulum] + H2O [endoplasmic reticulum] + NADP+ [endoplasmic reticulum] + Dibenzo[A,L]Pyrene-11,12-Diol-13,14-Epoxide [endoplasmic reticulum]. Unspecific Monooxygenase (No6), encoded by CYP2J2.
- 0.00010808 prot_P11511 [cytosol] + pmet_RN0032R [endoplasmic reticulum] → H+ [endoplasmic reticulum] + H2O [endoplasmic reticulum] + NADP+ [endoplasmic reticulum] + Dibenzo[A,L]Pyrene-11,12-Diol-13,14-Epoxide [endoplasmic reticulum]. Unspecific Monooxygenase (No7), encoded by CYP19A1.
- 0.00010808 prot_Q16678 [cytosol] + pmet_RN0032R [endoplasmic reticulum] → H+ [endoplasmic reticulum] + H2O [endoplasmic reticulum] + NADP+ [endoplasmic reticulum] + Dibenzo[A,L]Pyrene-11,12-Diol-13,14-Epoxide [endoplasmic reticulum]. Unspecific Monooxygenase (No8), encoded by CYP1B1.
- 1.177e-05 prot_P11712 [cytosol] + pmet_RN0032R [endoplasmic reticulum] → H+ [endoplasmic reticulum] + H2O [endoplasmic reticulum] + NADP+ [endoplasmic reticulum] + Dibenzo[A,L]Pyrene-11,12-Diol-13,14-Epoxide [endoplasmic reticulum]. Unspecific Monooxygenase (No9), encoded by CYP2C9.
- 0.00010808 prot_P10632 [cytosol] + pmet_RN0032R [endoplasmic reticulum] → H+ [endoplasmic reticulum] + H2O [endoplasmic reticulum] + NADP+ [endoplasmic reticulum] + Dibenzo[A,L]Pyrene-11,12-Diol-13,14-Epoxide [endoplasmic reticulum]. Unspecific Monooxygenase (No10), encoded by CYP2C8.
- 0.00010808 prot_P04798 [cytosol] + pmet_RN0032R [endoplasmic reticulum] → H+ [endoplasmic reticulum] + H2O [endoplasmic reticulum] + NADP+ [endoplasmic reticulum] + Dibenzo[A,L]Pyrene-11,12-Diol-13,14-Epoxide [endoplasmic reticulum]. Unspecific Monooxygenase (No11), encoded by CYP1A1.
- 0.00010808 prot_P05177 [cytosol] + pmet_RN0032R [endoplasmic reticulum] → H+ [endoplasmic reticulum] + H2O [endoplasmic reticulum] + NADP+ [endoplasmic reticulum] + Dibenzo[A,L]Pyrene-11,12-Diol-13,14-Epoxide [endoplasmic reticulum]. Unspecific Monooxygenase (No12), encoded by CYP1A2.
- 0.00010808 prot_P13584 [cytosol] + pmet_RN0032R [endoplasmic reticulum] → H+ [endoplasmic reticulum] + H2O [endoplasmic reticulum] + NADP+ [endoplasmic reticulum] + Dibenzo[A,L]Pyrene-11,12-Diol-13,14-Epoxide [endoplasmic reticulum]. Unspecific Monooxygenase (No13), encoded by CYP4B1.
- 0.0022222 prot_P08684 [cytosol] + pmet_RN0032R [endoplasmic reticulum] → H+ [endoplasmic reticulum] + H2O [endoplasmic reticulum] + NADP+ [endoplasmic reticulum] + Dibenzo[A,L]Pyrene-11,12-Diol-13,14-Epoxide [endoplasmic reticulum]. Unspecific Monooxygenase (No14), encoded by CYP3A4.
- 0.00010808 prot_P24462 [cytosol] + pmet_RN0032R [endoplasmic reticulum] → H+ [endoplasmic reticulum] + H2O [endoplasmic reticulum] + NADP+ [endoplasmic reticulum] + Dibenzo[A,L]Pyrene-11,12-Diol-13,14-Epoxide [endoplasmic reticulum]. Unspecific Monooxygenase (No15), encoded by CYP3A7.
- 0.00010808 prot_Q96SQ9 [cytosol] + pmet_RN0032R [endoplasmic reticulum] → H+ [endoplasmic reticulum] + H2O [endoplasmic reticulum] + NADP+ [endoplasmic reticulum] + Dibenzo[A,L]Pyrene-11,12-Diol-13,14-Epoxide [endoplasmic reticulum]. Unspecific Monooxygenase (No16), encoded by CYP2S1.
- 0.0006065 prot_Q9HBI6 [cytosol] + pmet_RN0032R [endoplasmic reticulum] → H+ [endoplasmic reticulum] + H2O [endoplasmic reticulum] + NADP+ [endoplasmic reticulum] + Dibenzo[A,L]Pyrene-11,12-Diol-13,14-Epoxide [endoplasmic reticulum]. Unspecific Monooxygenase (No17), encoded by CYP4F11.
- 0.00010808 prot_Q86W10 [cytosol] + pmet_RN0032R [endoplasmic reticulum] → H+ [endoplasmic reticulum] + H2O [endoplasmic reticulum] + NADP+ [endoplasmic reticulum] + Dibenzo[A,L]Pyrene-11,12-Diol-13,14-Epoxide [endoplasmic reticulum]. Unspecific Monooxygenase (No18), encoded by CYP4Z1.
- 0.00010808 prot_Q9HCS2 [cytosol] + pmet_RN0032R [endoplasmic reticulum] → H+ [endoplasmic reticulum] + H2O [endoplasmic reticulum] + NADP+ [endoplasmic reticulum] + Dibenzo[A,L]Pyrene-11,12-Diol-13,14-Epoxide [endoplasmic reticulum]. Unspecific Monooxygenase (No19), encoded by CYP4F12.
- 0.00010808 prot_Q8N118 [cytosol] + pmet_RN0032R [endoplasmic reticulum] → H+ [endoplasmic reticulum] + H2O [endoplasmic reticulum] + NADP+ [endoplasmic reticulum] + Dibenzo[A,L]Pyrene-11,12-Diol-13,14-Epoxide [endoplasmic reticulum]. Unspecific Monooxygenase (No20), encoded by CYP4X1.
- 0.00010808 prot_P98187 [cytosol] + pmet_RN0032R [endoplasmic reticulum] → H+ [endoplasmic reticulum] + H2O [endoplasmic reticulum] + NADP+ [endoplasmic reticulum] + Dibenzo[A,L]Pyrene-11,12-Diol-13,14-Epoxide [endoplasmic reticulum]. Unspecific Monooxygenase (No21), encoded by CYP4F8.
- 1.177e-05 prot_P20813 [cytosol] + pmet_RN0032R [endoplasmic reticulum] → H+ [endoplasmic reticulum] + H2O [endoplasmic reticulum] + NADP+ [endoplasmic reticulum] + Dibenzo[A,L]Pyrene-11,12-Diol-13,14-Epoxide [endoplasmic reticulum]. Unspecific Monooxygenase (No22), encoded by CYP2B6.
- 0.00010808 prot_P24903 [cytosol] + pmet_RN0032R [endoplasmic reticulum] → H+ [endoplasmic reticulum] + H2O [endoplasmic reticulum] + NADP+ [endoplasmic reticulum] + Dibenzo[A,L]Pyrene-11,12-Diol-13,14-Epoxide [endoplasmic reticulum]. Unspecific Monooxygenase (No23), encoded by CYP2F1.
- 0.00010808 prot_Q16696 [cytosol] + pmet_RN0032R [endoplasmic reticulum] → H+ [endoplasmic reticulum] + H2O [endoplasmic reticulum] + NADP+ [endoplasmic reticulum] + Dibenzo[A,L]Pyrene-11,12-Diol-13,14-Epoxide [endoplasmic reticulum]. Unspecific Monooxygenase (No24), encoded by CYP2A13.
- 0.00010808 prot_P20853 [cytosol] + pmet_RN0032R [endoplasmic reticulum] → H+ [endoplasmic reticulum] + H2O [endoplasmic reticulum] + NADP+ [endoplasmic reticulum] + Dibenzo[A,L]Pyrene-11,12-Diol-13,14-Epoxide [endoplasmic reticulum]. Unspecific Monooxygenase (No25), encoded by CYP2A7.
- 1.177e-05 prot_P11509 [cytosol] + pmet_RN0032R [endoplasmic reticulum] → H+ [endoplasmic reticulum] + H2O [endoplasmic reticulum] + NADP+ [endoplasmic reticulum] + Dibenzo[A,L]Pyrene-11,12-Diol-13,14-Epoxide [endoplasmic reticulum]. Unspecific Monooxygenase (No26), encoded by CYP2A6.
- 0.00010808 prot_P10635 [cytosol] + pmet_RN0030R [endoplasmic reticulum] → H2O [endoplasmic reticulum] + NADP+ [endoplasmic reticulum] + Dibenzo[A,L]Pyrene-11,12-Epoxide [endoplasmic reticulum]. Unspecific Monooxygenase (No2), encoded by CYP2D6.
- 0.00010808 prot_P20815 [cytosol] + pmet_RN0030R [endoplasmic reticulum] → H2O [endoplasmic reticulum] + NADP+ [endoplasmic reticulum] + Dibenzo[A,L]Pyrene-11,12-Epoxide [endoplasmic reticulum]. Unspecific Monooxygenase (No3), encoded by CYP3A5.
- 0.00010808 prot_P33260 [cytosol] + pmet_RN0030R [endoplasmic reticulum] → H2O [endoplasmic reticulum] + NADP+ [endoplasmic reticulum] + Dibenzo[A,L]Pyrene-11,12-Epoxide [endoplasmic reticulum]. Unspecific Monooxygenase (No4), encoded by CYP2C18.
- 1.177e-05 prot_P05181 [cytosol] + pmet_RN0030R [endoplasmic reticulum] → H2O [endoplasmic reticulum] + NADP+ [endoplasmic reticulum] + Dibenzo[A,L]Pyrene-11,12-Epoxide [endoplasmic reticulum]. Unspecific Monooxygenase (No5), encoded by CYP2E1.
- 0.00010808 prot_P51589 [cytosol] + pmet_RN0030R [endoplasmic reticulum] → H2O [endoplasmic reticulum] + NADP+ [endoplasmic reticulum] + Dibenzo[A,L]Pyrene-11,12-Epoxide [endoplasmic reticulum]. Unspecific Monooxygenase (No6), encoded by CYP2J2.
- 0.00010808 prot_P11511 [cytosol] + pmet_RN0030R [endoplasmic reticulum] → H2O [endoplasmic reticulum] + NADP+ [endoplasmic reticulum] + Dibenzo[A,L]Pyrene-11,12-Epoxide [endoplasmic reticulum]. Unspecific Monooxygenase (No7), encoded by CYP19A1.
- 0.00010808 prot_Q16678 [cytosol] + pmet_RN0030R [endoplasmic reticulum] → H2O [endoplasmic reticulum] + NADP+ [endoplasmic reticulum] + Dibenzo[A,L]Pyrene-11,12-Epoxide [endoplasmic reticulum]. Unspecific Monooxygenase (No8), encoded by CYP1B1.
- 1.177e-05 prot_P11712 [cytosol] + pmet_RN0030R [endoplasmic reticulum] → H2O [endoplasmic reticulum] + NADP+ [endoplasmic reticulum] + Dibenzo[A,L]Pyrene-11,12-Epoxide [endoplasmic reticulum]. Unspecific Monooxygenase (No9), encoded by CYP2C9.
- 0.00010808 prot_P10632 [cytosol] + pmet_RN0030R [endoplasmic reticulum] → H2O [endoplasmic reticulum] + NADP+ [endoplasmic reticulum] + Dibenzo[A,L]Pyrene-11,12-Epoxide [endoplasmic reticulum]. Unspecific Monooxygenase (No10), encoded by CYP2C8.
- 0.00010808 prot_P04798 [cytosol] + pmet_RN0030R [endoplasmic reticulum] → H2O [endoplasmic reticulum] + NADP+ [endoplasmic reticulum] + Dibenzo[A,L]Pyrene-11,12-Epoxide [endoplasmic reticulum]. Unspecific Monooxygenase (No11), encoded by CYP1A1.
- 0.00010808 prot_P05177 [cytosol] + pmet_RN0030R [endoplasmic reticulum] → H2O [endoplasmic reticulum] + NADP+ [endoplasmic reticulum] + Dibenzo[A,L]Pyrene-11,12-Epoxide [endoplasmic reticulum]. Unspecific Monooxygenase (No12), encoded by CYP1A2.
- 0.00010808 prot_P13584 [cytosol] + pmet_RN0030R [endoplasmic reticulum] → H2O [endoplasmic reticulum] + NADP+ [endoplasmic reticulum] + Dibenzo[A,L]Pyrene-11,12-Epoxide [endoplasmic reticulum]. Unspecific Monooxygenase (No13), encoded by CYP4B1.
- 0.0022222 prot_P08684 [cytosol] + pmet_RN0030R [endoplasmic reticulum] → H2O [endoplasmic reticulum] + NADP+ [endoplasmic reticulum] + Dibenzo[A,L]Pyrene-11,12-Epoxide [endoplasmic reticulum]. Unspecific Monooxygenase (No14), encoded by CYP3A4.
- 0.00010808 prot_P24462 [cytosol] + pmet_RN0030R [endoplasmic reticulum] → H2O [endoplasmic reticulum] + NADP+ [endoplasmic reticulum] + Dibenzo[A,L]Pyrene-11,12-Epoxide [endoplasmic reticulum]. Unspecific Monooxygenase (No15), encoded by CYP3A7.
- 0.00010808 prot_Q96SQ9 [cytosol] + pmet_RN0030R [endoplasmic reticulum] → H2O [endoplasmic reticulum] + NADP+ [endoplasmic reticulum] + Dibenzo[A,L]Pyrene-11,12-Epoxide [endoplasmic reticulum]. Unspecific Monooxygenase (No16), encoded by CYP2S1.
- 0.0006065 prot_Q9HBI6 [cytosol] + pmet_RN0030R [endoplasmic reticulum] → H2O [endoplasmic reticulum] + NADP+ [endoplasmic reticulum] + Dibenzo[A,L]Pyrene-11,12-Epoxide [endoplasmic reticulum]. Unspecific Monooxygenase (No17), encoded by CYP4F11.
- 0.00010808 prot_Q86W10 [cytosol] + pmet_RN0030R [endoplasmic reticulum] → H2O [endoplasmic reticulum] + NADP+ [endoplasmic reticulum] + Dibenzo[A,L]Pyrene-11,12-Epoxide [endoplasmic reticulum]. Unspecific Monooxygenase (No18), encoded by CYP4Z1.
- 0.00010808 prot_Q9HCS2 [cytosol] + pmet_RN0030R [endoplasmic reticulum] → H2O [endoplasmic reticulum] + NADP+ [endoplasmic reticulum] + Dibenzo[A,L]Pyrene-11,12-Epoxide [endoplasmic reticulum]. Unspecific Monooxygenase (No19), encoded by CYP4F12.
- 0.00010808 prot_Q8N118 [cytosol] + pmet_RN0030R [endoplasmic reticulum] → H2O [endoplasmic reticulum] + NADP+ [endoplasmic reticulum] + Dibenzo[A,L]Pyrene-11,12-Epoxide [endoplasmic reticulum]. Unspecific Monooxygenase (No20), encoded by CYP4X1.
- 0.00010808 prot_P98187 [cytosol] + pmet_RN0030R [endoplasmic reticulum] → H2O [endoplasmic reticulum] + NADP+ [endoplasmic reticulum] + Dibenzo[A,L]Pyrene-11,12-Epoxide [endoplasmic reticulum]. Unspecific Monooxygenase (No21), encoded by CYP4F8.
- 1.177e-05 prot_P20813 [cytosol] + pmet_RN0030R [endoplasmic reticulum] → H2O [endoplasmic reticulum] + NADP+ [endoplasmic reticulum] + Dibenzo[A,L]Pyrene-11,12-Epoxide [endoplasmic reticulum]. Unspecific Monooxygenase (No22), encoded by CYP2B6.
- 0.00010808 prot_P24903 [cytosol] + pmet_RN0030R [endoplasmic reticulum] → H2O [endoplasmic reticulum] + NADP+ [endoplasmic reticulum] + Dibenzo[A,L]Pyrene-11,12-Epoxide [endoplasmic reticulum]. Unspecific Monooxygenase (No23), encoded by CYP2F1.
- 0.00010808 prot_Q16696 [cytosol] + pmet_RN0030R [endoplasmic reticulum] → H2O [endoplasmic reticulum] + NADP+ [endoplasmic reticulum] + Dibenzo[A,L]Pyrene-11,12-Epoxide [endoplasmic reticulum]. Unspecific Monooxygenase (No24), encoded by CYP2A13.
- 0.00010808 prot_P20853 [cytosol] + pmet_RN0030R [endoplasmic reticulum] → H2O [endoplasmic reticulum] + NADP+ [endoplasmic reticulum] + Dibenzo[A,L]Pyrene-11,12-Epoxide [endoplasmic reticulum]. Unspecific Monooxygenase (No25), encoded by CYP2A7.
- 1.177e-05 prot_P11509 [cytosol] + pmet_RN0030R [endoplasmic reticulum] → H2O [endoplasmic reticulum] + NADP+ [endoplasmic reticulum] + Dibenzo[A,L]Pyrene-11,12-Epoxide [endoplasmic reticulum]. Unspecific Monooxygenase (No26), encoded by CYP2A6.
- H2O [peroxisome] + Dibenzo[A,L]Pyrene-11,12-Epoxide [peroxisome] + 5.5556e-05 prot_P34913 [cytosol] → Dibenzo[A,L]Pyrene-11,12-Diol [peroxisome]. Microsomal Epoxide Hydrolase (No1), encoded by EPHX2.
- bromobenzene-3,4-oxide → 4-bromophenol in the cytosol. HMR_7043, no gene assigned.
- 4-bromophenol + H+ + NADPH + O2 + 1.177e-05 prot_P05181 → 4-bromophenol-2,3-epoxide + H2O + NADP+ in the cytosol. (No1), encoded by CYP2E1.
- 4-bromophenol-2,3-epoxide → 4-bromocatechol in the cytosol. HMR_7045, no gene assigned.
- 4-bromocatechol → 4-bromo-3,5-cyclohexadiene-1,2-dione + 2 H+ in the cytosol. HMR_7046, no gene assigned.
- bromobenzene-3,4-dihydrodiol → 4-bromocatechol + 2 H+ in the cytosol. HMR_7047, no gene assigned.
- 2-bromophenol → bromobenzene-2,3-oxide in the cytosol. HMR_7049, no gene assigned.
- bromobenzene-2,3-oxide → 2-bromophenol in the cytosol. (reversible), no gene assigned.
- bromobenzene-2,3-oxide + H2O + 5.2411e-06 prot_P07099 → bromobenzene-2,3-dihydrodiol in the cytosol. (No1), encoded by EPHX1.
- bromobenzene-2,3-oxide + H2O + NADP+ → pmet_HMR_7048_REV in the cytosol. (reversible) (arm), encoded by CYP3A43 or CYP3A5 or CYP2C18 or CYP1B1 or CYP2C9 or CYP2C8 or CYP1A1 or CYP3A4 or CYP3A7 or CYP2C19 or CYP3A7-CYP3A51P.
- 2.1701e-06 prot_Q9HB55 + pmet_HMR_7048_REV → bromobenzene + H+ + NADPH + O2 in the cytosol. (reversible) (No1), encoded by CYP3A43.
- bromobenzene + H+ + NADPH + O2 → pmet_HMR_7040 in the cytosol. (arm), encoded by CYP3A43 or CYP3A5 or CYP2C18 or CYP1B1 or CYP2C9 or CYP2C8 or CYP1A1 or CYP3A4 or CYP3A7 or CYP2C19 or CYP3A7-CYP3A51P.
- 0.00010808 prot_Q9HB55 + pmet_HMR_7040 → bromobenzene-3,4-oxide + H2O + NADP+ in the cytosol. (No1), encoded by CYP3A43.
- bromobenzene-3,4-oxide + H2O + 5.2411e-06 prot_P07099 → bromobenzene-3,4-dihydrodiol in the cytosol. (No1), encoded by EPHX1.
- 0.00010808 prot_P20815 + pmet_HMR_7040 → bromobenzene-3,4-oxide + H2O + NADP+ in the cytosol. (No2), encoded by CYP3A5.
- 0.00010808 prot_P33260 + pmet_HMR_7040 → bromobenzene-3,4-oxide + H2O + NADP+ in the cytosol. (No3), encoded by CYP2C18.
- 0.00010808 prot_Q16678 + pmet_HMR_7040 → bromobenzene-3,4-oxide + H2O + NADP+ in the cytosol. (No4), encoded by CYP1B1.
- 1.177e-05 prot_P11712 + pmet_HMR_7040 → bromobenzene-3,4-oxide + H2O + NADP+ in the cytosol. (No5), encoded by CYP2C9.
- 0.00010808 prot_P10632 + pmet_HMR_7040 → bromobenzene-3,4-oxide + H2O + NADP+ in the cytosol. (No6), encoded by CYP2C8.
- 0.00010808 prot_P04798 + pmet_HMR_7040 → bromobenzene-3,4-oxide + H2O + NADP+ in the cytosol. (No7), encoded by CYP1A1.
- 0.0022222 prot_P08684 + pmet_HMR_7040 → bromobenzene-3,4-oxide + H2O + NADP+ in the cytosol. (No8), encoded by CYP3A4.
- 0.00010808 prot_P24462 + pmet_HMR_7040 → bromobenzene-3,4-oxide + H2O + NADP+ in the cytosol. (No9), encoded by CYP3A7.
- 1.177e-05 prot_P33261 + pmet_HMR_7040 → bromobenzene-3,4-oxide + H2O + NADP+ in the cytosol. (No10), encoded by CYP2C19.
- bromobenzene + H+ + NADPH + O2 → pmet_HMR_7048 in the cytosol. (arm), encoded by CYP3A43 or CYP3A5 or CYP2C18 or CYP1B1 or CYP2C9 or CYP2C8 or CYP1A1 or CYP3A4 or CYP3A7 or CYP2C19 or CYP3A7-CYP3A51P.
- 0.00010808 prot_Q9HB55 + pmet_HMR_7048 → bromobenzene-2,3-oxide + H2O + NADP+ in the cytosol. (No1), encoded by CYP3A43.
- 0.00010808 prot_P20815 + pmet_HMR_7048 → bromobenzene-2,3-oxide + H2O + NADP+ in the cytosol. (No2), encoded by CYP3A5.
- 0.00010808 prot_P33260 + pmet_HMR_7048 → bromobenzene-2,3-oxide + H2O + NADP+ in the cytosol. (No3), encoded by CYP2C18.
- 0.00010808 prot_Q16678 + pmet_HMR_7048 → bromobenzene-2,3-oxide + H2O + NADP+ in the cytosol. (No4), encoded by CYP1B1.
- 1.177e-05 prot_P11712 + pmet_HMR_7048 → bromobenzene-2,3-oxide + H2O + NADP+ in the cytosol. (No5), encoded by CYP2C9.
- 0.00010808 prot_P10632 + pmet_HMR_7048 → bromobenzene-2,3-oxide + H2O + NADP+ in the cytosol. (No6), encoded by CYP2C8.
- 0.00010808 prot_P04798 + pmet_HMR_7048 → bromobenzene-2,3-oxide + H2O + NADP+ in the cytosol. (No7), encoded by CYP1A1.
- 0.0022222 prot_P08684 + pmet_HMR_7048 → bromobenzene-2,3-oxide + H2O + NADP+ in the cytosol. (No8), encoded by CYP3A4.
- 0.00010808 prot_P24462 + pmet_HMR_7048 → bromobenzene-2,3-oxide + H2O + NADP+ in the cytosol. (No9), encoded by CYP3A7.
- 1.177e-05 prot_P33261 + pmet_HMR_7048 → bromobenzene-2,3-oxide + H2O + NADP+ in the cytosol. (No10), encoded by CYP2C19.
- 2.1701e-06 prot_P20815 + pmet_HMR_7048_REV → bromobenzene + H+ + NADPH + O2 in the cytosol. (reversible) (No2), encoded by CYP3A5.
- 2.1701e-06 prot_P33260 + pmet_HMR_7048_REV → bromobenzene + H+ + NADPH + O2 in the cytosol. (reversible) (No3), encoded by CYP2C18.
- 2.1701e-06 prot_Q16678 + pmet_HMR_7048_REV → bromobenzene + H+ + NADPH + O2 in the cytosol. (reversible) (No4), encoded by CYP1B1.
- 6.5669e-06 prot_P11712 + pmet_HMR_7048_REV → bromobenzene + H+ + NADPH + O2 in the cytosol. (reversible) (No5), encoded by CYP2C9.
- 2.1701e-06 prot_P10632 + pmet_HMR_7048_REV → bromobenzene + H+ + NADPH + O2 in the cytosol. (reversible) (No6), encoded by CYP2C8.
- 2.1701e-06 prot_P04798 + pmet_HMR_7048_REV → bromobenzene + H+ + NADPH + O2 in the cytosol. (reversible) (No7), encoded by CYP1A1.
- 2.1701e-06 prot_P08684 + pmet_HMR_7048_REV → bromobenzene + H+ + NADPH + O2 in the cytosol. (reversible) (No8), encoded by CYP3A4.
- 2.1701e-06 prot_P24462 + pmet_HMR_7048_REV → bromobenzene + H+ + NADPH + O2 in the cytosol. (reversible) (No9), encoded by CYP3A7.
- 6.5669e-06 prot_P33261 + pmet_HMR_7048_REV → bromobenzene + H+ + NADPH + O2 in the cytosol. (reversible) (No10), encoded by CYP2C19.
Boundary reactions, extracellular, leaves the system: lovastatin-hydroxyacid form; pitavastatin-M13.
Boundary reactions, extracellular, enters the system: lovastatin-hydroxyacid form; pitavastatin-M13.